Organism: Electrophorus electricus. Proteins placed by automatic annotation (unreviewed entries).

Sub-pathway: L-glutamate from L-proline
Step 2 of 2: L-glutamate gamma-semialdehyde dehydrogenase (EC 1.2.1.88). Genes: ALDH4A1 (A0A4W4FTJ4)
  L-glutamate 5-semialdehyde + NAD(+) + H2O = L-glutamate + NADH + 2 H(+) [RHEA:30235]

Pathway: L-proline degradation into L-glutamate (amino-acid degradation) in Electrophorus electricus.
